Cytoskeleton organisation > microfilament network > actin organisation > regulator protein (WALLIN)
Ananas comosus, MapMan bin assignment (PLAZA 5.0)

Identifier: 20.2.3.3
Parent bin: Cytoskeleton organisation > microfilament network > actin organisation

Genes assigned to this bin (1):
- Aco003295
